# alpha-Linolenic acid metabolism - Paenibacillus crassostreae
KEGG pathway pcx00592
Organism: Paenibacillus crassostreae (Prokaryotes > Bacteria > Bacilli > Paenibacillus)
Projected from a reference pathway through KEGG orthologs, so not all of it need apply to this organism.
Only part of this genome's gene assignments is listed here.
Class: Metabolism > Lipid metabolism

Reactions
  3-Oxo-OPC8-CoA => OPC6-CoA. OPC6-CoA + Acetyl-CoA <=> CoA + 3-Oxo-OPC8-CoA (R07891, EC 2.3.1.16). Catalysed by acetyl-CoA acyltransferase: LPB68_06010.
  3-Oxo-OPC6-CoA => OPC4-CoA. OPC4-CoA + Acetyl-CoA <=> CoA + 3-Oxo-OPC6-CoA (R07895, EC 2.3.1.16). Catalysed by acetyl-CoA acyltransferase: LPB68_06010.
  3-Oxo-OPC4-CoA => (+)-7-Isojasmonic acid CoA. (+)-7-Isojasmonic acid CoA + Acetyl-CoA <=> CoA + 3-Oxo-OPC4-CoA (R07899, EC 2.3.1.16). Catalysed by acetyl-CoA acyltransferase: LPB68_06010.
